Organism: Helicobacter typhlonius. Proteins placed by automatic annotation (unreviewed entries).

Sub-pathway: UDP-alpha-D-glucuronate from UDP-alpha-D-glucose
Step 1 of 1: UDP-glucose 6-dehydrogenase (EC 1.1.1.22). Genes: LS75_002690 (A0A099UF74)
  UDP-alpha-D-glucose + 2 NAD(+) + H2O = UDP-alpha-D-glucuronate + 2 NADH + 3 H(+) [RHEA:23596]

Pathway: UDP-alpha-D-glucuronate biosynthesis (nucleotide-sugar biosynthesis) in Helicobacter typhlonius.
